A KEGG organism pathway
Organism: Xanthomonas hortorum pv. gardneri (Prokaryotes > Bacteria > other Gammaproteobacteria > Xanthomonas)
Projected from a reference pathway through KEGG orthologs, so not all of it need apply to this organism.

[Reactions]
L-Glutamate => 2-Oxoglutarate. L-Glutamate + NAD+ + H2O <=> 2-Oxoglutarate + Ammonia + NADH + H+ (R00243, EC 1.4.1.2). Catalysed by glutamate dehydrogenase: BI317_10405.
Taurine => 5-L-Glutamyl-taurine. (5-L-Glutamyl)-peptide + Taurine <=> Peptide + 5-L-Glutamyl-taurine (R01687, EC 2.3.2.2). Catalysed by gamma-glutamyltranspeptidase / glutathione hydrolase: BI317_10215.

This pathway is Taurine and hypotaurine metabolism - Xanthomonas hortorum pv. gardneri.
KEGG pathway xga00430
Class: Metabolism > Metabolism of other amino acids
